L-arginine biosynthesis in Hymenobacter actinosclerus

Class: Amino-acid biosynthesis. Proteins placed by automatic annotation (unreviewed entries).

Sub-pathway: N(2)-acetyl-L-ornithine from L-glutamate
Step 2 of 4: acetylglutamate kinase (EC 2.7.2.8). Genes: argB (SAMN04487998_0956, A0A1I0B7L1)
  N-acetyl-L-glutamate + ATP = N-acetyl-L-glutamyl 5-phosphate + ADP [RHEA:14629]
Step 3 of 4: N-acetyl-gamma-glutamyl-phosphate reductase (EC 1.2.1.38). Genes: argC (SAMN04487998_0959, A0A1I0B7V9)
  N-acetyl-L-glutamate 5-semialdehyde + phosphate + NADP(+) = N-acetyl-L-glutamyl 5-phosphate + NADPH + H(+) [RHEA:21588]

Sub-pathway: carbamoyl phosphate from bicarbonate
Step 1 of 1: carbamoyl-phosphate synthase (glutamine-hydrolyzing) (EC 6.3.5.5). Genes: carA (SAMN04487998_1629, A0A1I0DZE8)
  hydrogencarbonate + L-glutamine + 2 ATP + H2O = carbamoyl phosphate + L-glutamate + 2 ADP + phosphate + 2 H(+) [RHEA:18633]
  L-glutamine + H2O = L-glutamate + NH4(+) [RHEA:15889]

Sub-pathway: L-arginine from L-ornithine and carbamoyl phosphate
Step 3 of 3: argininosuccinate lyase (EC 4.3.2.1). Genes: SAMN04487998_0954 (A0A1I0B628)
  2-(N(omega)-L-arginino)succinate = fumarate + L-arginine [RHEA:24020]

Not placed at a step:
Member: N-succinylornithine carbamoyltransferase (EC 2.1.3.11). Genes: argF' (SAMN04487998_0962, A0A1I0B9A3)
  N(2)-succinyl-L-ornithine + carbamoyl phosphate = N(2)-succinyl-L-citrulline + phosphate + H(+) [RHEA:25884]
Other members. Genes: SAMN04487998_0958 (A0A1I0B6W7)
